MapMan bin: Lipid metabolism > lipid trafficking > endoplasmic reticulum-plastid lipid transfer
Species: Olea europaea
Database: MapMan bin assignment (PLAZA 5.0)
Identifier: 5.8.2
Parent bin: Lipid metabolism > lipid trafficking
Child terms with annotated genes: Lipid metabolism > lipid trafficking > endoplasmic reticulum-plastid lipid transfer > phospholipid transverse translocation (23); Lipid metabolism > lipid trafficking > endoplasmic reticulum-plastid lipid transfer > TGD lipid importer complex (5); Lipid metabolism > lipid trafficking > endoplasmic reticulum-plastid lipid transfer > lipid trafficking cofactor (TGD4) (1); Lipid metabolism > lipid trafficking > endoplasmic reticulum-plastid lipid transfer > long-chain acyl-CoA synthetase (LACS9) (4)

Lipid metabolism > lipid trafficking > endoplasmic reticulum-plastid lipid transfer > phospholipid transverse translocation (23):
Oeu024122.1 Oeu005063.1 Oeu042525.1 Oeu004714.1 Oeu002793.1 Oeu007828.1 Oeu008945.1 Oeu053660.3 Oeu025999.1 Oeu044399.1 Oeu024011.4 Oeu013058.1 Oeu058673.1 Oeu004349.1 Oeu048995.1 Oeu000485.1 Oeu011715.3 Oeu062925.1 Oeu044191.1 Oeu044544.2 Oeu014983.2 Oeu054550.1 Oeu044397.1

Lipid metabolism > lipid trafficking > endoplasmic reticulum-plastid lipid transfer > TGD lipid importer complex (5):
Oeu010462.1, Oeu062057.1, Oeu037772.1, Oeu010464.1, Oeu061431.3

Lipid metabolism > lipid trafficking > endoplasmic reticulum-plastid lipid transfer > lipid trafficking cofactor (TGD4) (1):
Oeu002201.1

Lipid metabolism > lipid trafficking > endoplasmic reticulum-plastid lipid transfer > long-chain acyl-CoA synthetase (LACS9) (4):
- Oeu026151.1
- Oeu037215.1
- Oeu040418.1
- Oeu040453.2
